Amino sugar and nucleotide sugar metabolism - Sulfurimonas sp. CVO
KEGG pathway sulc00520
Organism: Sulfurimonas sp. CVO (Prokaryotes > Bacteria > Campylobacterota > Sulfurimonas)
Derived from the reference map by orthology, which does not show that the pathway is active here.
Class: Metabolism > Glycan biosynthesis and metabolism

UDP-MurNAc biosynthesis, Fru-6P => UDP-MurNAc (module M00995, complete in this genome):
1. D-Fructose 6-phosphate => D-Glucosamine 6-phosphate. L-Glutamine + D-Fructose 6-phosphate <=> L-Glutamate + D-Glucosamine 6-phosphate (R00768, EC 2.6.1.16). Catalysed by glutamine---fructose-6-phosphate transaminase (isomerizing): glmS (CVO_02620).
2. D-Glucosamine 6-phosphate <=> alpha-D-Glucosamine 1-phosphate. alpha-D-Glucosamine 1-phosphate <=> D-Glucosamine 6-phosphate (R02060, EC 5.4.2.10). Catalysed by phosphoglucosamine mutase: CVO_00060.
3. alpha-D-Glucosamine 1-phosphate => N-Acetyl-alpha-D-glucosamine 1-phosphate. Acetyl-CoA + alpha-D-Glucosamine 1-phosphate <=> CoA + N-Acetyl-alpha-D-glucosamine 1-phosphate (R05332, EC 2.3.1.157). Catalysed by bifunctional UDP-N-acetylglucosamine pyrophosphorylase / glucosamine-1-phosphate N-acetyltransferase: glmU (CVO_03930).
4. N-Acetyl-alpha-D-glucosamine 1-phosphate => UDP-N-acetyl-alpha-D-glucosamine. UTP + N-Acetyl-alpha-D-glucosamine 1-phosphate <=> Diphosphate + UDP-N-acetyl-alpha-D-glucosamine (R00416, EC 2.7.7.23). Catalysed by bifunctional UDP-N-acetylglucosamine pyrophosphorylase / glucosamine-1-phosphate N-acetyltransferase: glmU.
5. UDP-N-acetyl-alpha-D-glucosamine => UDP-N-acetyl-3-(1-carboxyvinyl)-D-glucosamine. Phosphoenolpyruvate + UDP-N-acetyl-alpha-D-glucosamine <=> UDP-N-acetyl-3-(1-carboxyvinyl)-D-glucosamine + Orthophosphate (R00660, EC 2.5.1.7). Catalysed by UDP-N-acetylglucosamine 1-carboxyvinyltransferase: murA (CVO_07070).
6. UDP-N-acetyl-3-(1-carboxyvinyl)-D-glucosamine => UDP-N-acetylmuramate. UDP-N-acetylmuramate + NAD+ <=> UDP-N-acetyl-3-(1-carboxyvinyl)-D-glucosamine + NADH + H+ (R03191, EC 1.3.1.98). Catalysed by UDP-N-acetylmuramate dehydrogenase: CVO_00185. Alternatively: UDP-N-acetylmuramate + NADP+ <=> UDP-N-acetyl-3-(1-carboxyvinyl)-D-glucosamine + NADPH + H+ (R03192, EC 1.3.1.98). Catalysed by UDP-N-acetylmuramate dehydrogenase: CVO_00185.

UDP-GlcA/GalA biosynthesis, UDP-Glc => UDP-GlcA => UDP-GalA (module M00999, complete in this genome):
1. UDP-glucose => UDP-glucuronate. UDP-glucose + H2O + 2 NAD+ <=> UDP-glucuronate + 2 NADH + 2 H+ (R00286, EC 1.1.1.22). Catalysed by UDPglucose 6-dehydrogenase: CVO_08605.
2. UDP-glucuronate <=> UDP-D-galacturonate (R01385, EC 5.1.3.6). Catalysed by UDP-glucuronate 4-epimerase: CVO_08595.

UDP-MurNAc biosynthesis, anhMurNAc => UDP-MurNAc (module M00996, partly present):
1. 1,6-Anhydro-N-acetyl-beta-muramate => N-Acetylmuramic acid 6-phosphate. ATP + 1,6-Anhydro-N-acetyl-beta-muramate + H2O <=> ADP + N-Acetylmuramic acid 6-phosphate (R12755, EC 2.7.1.170). Catalysed by anhydro-N-acetylmuramic acid kinase: CVO_09715.
2. N-Acetylmuramic acid 6-phosphate => N-Acetylmuramate. Reaction R11785. No gene is listed for this step.
3. N-Acetylmuramate => N-Acetylmuramic acid alpha-1-phosphate. N-Acetylmuramate + ATP <=> N-Acetylmuramic acid alpha-1-phosphate + ADP (R11024, EC 2.7.1.221). Catalysed by N-acetylmuramate 1-kinase: CVO_09710.
4. N-Acetylmuramic acid alpha-1-phosphate => UDP-N-acetylmuramate. N-Acetylmuramic acid alpha-1-phosphate + UTP <=> UDP-N-acetylmuramate + Diphosphate (R11025, EC 2.7.7.99). Catalysed by N-acetyl-alpha-D-muramate 1-phosphate uridylyltransferase: CVO_09705.

UDP-Glc biosynthesis, Glc => UDP-Glc (module M00549, partly present):
1. alpha-D-Glucose => alpha-D-Glucose 6-phosphate. Reaction R01786 or R02189. No gene is listed for this step.
2. alpha-D-Glucose 6-phosphate <=> D-Glucose 1-phosphate. D-Glucose 1-phosphate <=> alpha-D-Glucose 6-phosphate (R00959, EC 5.4.2.2). Catalysed by phosphomannomutase / phosphoglucomutase: CVO_06785.
3. D-Glucose 1-phosphate <=> UDP-glucose. UTP + D-Glucose 1-phosphate <=> Diphosphate + UDP-glucose (R00289, EC 2.7.7.9). Catalysed by UTP--glucose-1-phosphate uridylyltransferase: galU (CVO_02650).

GDP-Man biosynthesis, Man => GDP-Man (module M01015, partly present):
1. D-Mannose => D-Mannose 6-phosphate. Reaction R01326. No gene is listed for this step.
2. D-Mannose 6-phosphate <=> D-Mannose 1-phosphate (R01818, EC 5.4.2.8). Catalysed by phosphomannomutase / phosphoglucomutase: CVO_06785; mannose-1-phosphate guanylyltransferase / phosphomannomutase: CVO_04155.
3. D-Mannose 1-phosphate <=> GDP-mannose. GTP + D-Mannose 1-phosphate <=> Diphosphate + GDP-mannose (R00885, EC 2.7.7.13). Catalysed by mannose-1-phosphate guanylyltransferase / phosphomannomutase: CVO_04155.

Further reactions:
* alpha-D-Galactose 1-phosphate <=> UDP-alpha-D-galactose. UDP-glucose + alpha-D-Galactose 1-phosphate <=> D-Glucose 1-phosphate + UDP-alpha-D-galactose (R00955, EC 2.7.7.12). Catalysed by UDPglucose--hexose-1-phosphate uridylyltransferase: CVO_04170.
* UDP-glucose <=> UDP-alpha-D-galactose (R00291, EC 5.1.3.2). Catalysed by UDP-glucose 4-epimerase: galE (CVO_08465).
* N-Acetyl-D-glucosamine => N-Acetyl-alpha-D-glucosamine 1-phosphate. N-Acetyl-D-glucosamine + ATP <=> N-Acetyl-alpha-D-glucosamine 1-phosphate + ADP (R08968, EC 2.7.1.162, 2.7.1.-). Catalysed by N-acetylmuramate 1-kinase: CVO_09710.
* Chitobiose => N-Acetyl-D-glucosamine. Chitobiose + H2O <=> 2 N-Acetyl-D-glucosamine (R00022, EC 3.2.1.52). Catalysed by beta-N-acetylhexosaminidase: CVO_09725.
* alpha-D-Glucose 6-phosphate <=> beta-D-Fructose 6-phosphate (R02740, EC 5.3.1.9). Catalysed by glucose-6-phosphate isomerase: CVO_02655, CVO_04145.
* alpha-D-Glucose 6-phosphate <=> D-Fructose 6-phosphate (R13199, EC 5.3.1.9). Catalysed by glucose-6-phosphate isomerase: CVO_02655, CVO_04145.
* D-Glucose 1-phosphate <=> CDP-glucose. CTP + D-Glucose 1-phosphate <=> Diphosphate + CDP-glucose (R00956, EC 2.7.7.33). Catalysed by glucose-1-phosphate cytidylyltransferase: rfbF (CVO_08560).

Modules complete in this genome:
* UDP-GlcNAc biosynthesis, prokaryotes, Fru-6P => UDP-GlcNAc (M00909)
* UDP-MurNAc biosynthesis, Fru-6P => UDP-MurNAc (M00995)
* UDP-GlcA/GalA biosynthesis, UDP-Glc => UDP-GlcA => UDP-GalA (M00999)
